Pathway: Styrene degradation - Nonomuraea gerenzanensis
KEGG pathway ngn00643
Organism: Nonomuraea gerenzanensis (Prokaryotes > Bacteria > Actinomycetota > Nonomuraea)
Derived from the reference map by orthology, which does not show that the pathway is active here.
Only part of this genome's gene assignments is listed here.
Class: Metabolism > Xenobiotics biodegradation and metabolism

Reactions:
Homogentisate => 4-Maleylacetoacetate. Homogentisate + Oxygen <=> 4-Maleylacetoacetate (R02519, EC 1.13.11.5). Catalysed by homogentisate 1,2-dioxygenase: LCN96_52315.
4-Fumarylacetoacetate => Fumarate + Acetoacetate. Acetoacetate + Fumarate <=> 4-Fumarylacetoacetate + H2O (R01364, EC 3.7.1.2). Catalysed by fumarylacetoacetase: fahA (LCN96_52325).
Lactoyl-CoA => (S)-Lactate. Lactoyl-CoA + Acetate <=> (S)-Lactate + Acetyl-CoA (R05508, EC 2.8.3.1). Catalysed by propionate CoA-transferase: LCN96_24270.
